CD84
Organism: Macaca mulatta

Receptors in cell-cell communication lists:
- CD84: listed by ConnectomeDB2025; inferred from the human pair; PMID 11564780